Pentose phosphate pathway in Polaromonas vacuolata

Class: Carbohydrate degradation. Proteins placed by automatic annotation (unreviewed entries).

Sub-pathway: D-ribose 5-phosphate from D-ribulose 5-phosphate (non-oxidative stage)
Step 1 of 1: ribose-5-phosphate isomerase (EC 5.3.1.6). Genes: rpiA (HC248_02154, A0A6H2HAL7)
  aldehydo-D-ribose 5-phosphate = D-ribulose 5-phosphate [RHEA:14657]

Sub-pathway: D-glyceraldehyde 3-phosphate and beta-D-fructose 6-phosphate from D-ribose 5-phosphate and D-xylulose 5-phosphate (non-oxidative stage)
Step 2 of 3: transaldolase (EC 2.2.1.2). Genes: tal (HC248_02954, A0A6H2HDG3)
  D-sedoheptulose 7-phosphate + D-glyceraldehyde 3-phosphate = D-erythrose 4-phosphate + beta-D-fructose 6-phosphate [RHEA:17053]

Sub-pathway: D-ribulose 5-phosphate from D-glucose 6-phosphate (oxidative stage)
Step 1 of 3: glucose-6-phosphate dehydrogenase (NADP(+)) (EC 1.1.1.49); glucose-6-phosphate dehydrogenase [NAD(P)(+)] (EC 1.1.1.363). Genes: zwf (HC248_02955, A0A6H2HCM6)
  D-glucose 6-phosphate + NADP(+) = 6-phospho-D-glucono-1,5-lactone + NADPH + H(+) [RHEA:15841]
